A KEGG organism pathway
Organism: Danaus plexippus (monarch butterfly) (Eukaryotes > Animals > Insects > Lepidoptera)
Genes are placed on KEGG's reference pathway by orthology. The organism may not use every step.

## Interactions and regulation (reference wiring, genes placed by orthology)
Key: -> activation, -| inhibition, => induced expression, =| repressed expression, --- binding, -+- dissociation, ..> indirect effect, -/- lost interaction, ... state change.
KGM_203128 [AOS] -| KGM_206801 [EGFR]
KGM_206801 [EGFR] -> KGM_205344 [GRB2]
KGM_203453 [SOS] --- KGM_205344 [GRB2]
KGM_215072 [KRAS] --- KGM_205344 [GRB2]
KGM_215072 [KRAS] -> KGM_215325 [BRAF]
KGM_215325 [BRAF] phosphorylates KGM_206256 [MAP2K1]
KGM_206256 [MAP2K1] phosphorylates KGM_212091B [ERK]
KGM_212091B [ERK] phosphorylates KGM_202302 [ETS1]
KGM_212091B [ERK] -| KGM_211900 [ETV6_7]
KGM_202302 [ETS1] -| KGM_207435 [BR-C]

## Genes
KGM_206801: epidermal growth factor receptor like protein [K04361; EC 2.7.10.1]
KGM_205344: DRK protein [K04364]
KGM_203453: putative ras GTP exchange factor son of sevenless [K03099]
KGM_215072: small G protein ras [K07827]
KGM_215325: raf kinase effector of Ras [K04365; EC 2.7.11.1]
KGM_206256: MAP kinse-ERK kinase [K04368; EC 2.7.12.2]
KGM_212091B: extracellular regulated MAP kinase [K04371; EC 2.7.11.24]
KGM_211900: putative Transcription factor ETV6 [K03211]
KGM_202302: Transforming protein p54/C-ets-1 [K02678]
KGM_207435: broad-complex isoform Z1 [K02174]
KGM_203128: Argos [K02104]
KGM_212203: glycosphingolipid synthetase [K02359; EC 2.4.1.-]
KGM_215053: beta-1,3-galactosyltransferase [K02175; EC 2.4.1.62, 2.4.1.-]
KGM_204116: cytoplasmic polyadenylation element-binding protein 1 [K02602]
KGM_204606: putative Cytoplasmic polyadenylation element binding protein [K02602]
KGM_208430B: AGO3 protein [K02156]
KGM_208462: aubergine protein [K02156]
KGM_210542: squid protein [K03102]
KGM_208548: putative formin 1,2/cappuccino [K02184]
KGM_210909: Spire [K02098]
KGM_210910B: hypothetical protein [K02098]

This pathway is Dorso-ventral axis formation - Danaus plexippus (monarch butterfly).
KEGG pathway dpl04320
Class: Organismal Systems > Development and regeneration
